Organism: Genlisea aurea
Source: PlantRegMap
Method: promoter scan with the factor's binding motif, no further support

Genes with the motif in their promoter (2273):
M569_00008, M569_00018, M569_00031, M569_00050, M569_00062, M569_00078, M569_00084, M569_00101, M569_00103, M569_00118, M569_00128, M569_00148, M569_00149, M569_00160, M569_00167, M569_00169, M569_00176, M569_00177, M569_00202, M569_00212, M569_00220, M569_00231, M569_00233, M569_00238, M569_00244,
M569_00259, M569_00261, M569_00298, M569_00308, M569_00314, M569_00325, M569_00331, M569_00340, M569_00344, M569_00346, M569_00352, M569_00353, M569_00354, M569_00357, M569_00358, M569_00362, M569_00364, M569_00367, M569_00373, M569_00380, M569_00384, M569_00397, M569_00399, M569_00400, M569_00401,
M569_00404, M569_00417, M569_00420, M569_00422, M569_00435, M569_00448, M569_00449, M569_00455, M569_00459, M569_00465, M569_00470, M569_00473, M569_00486, M569_00489, M569_00492, M569_00493, M569_00503, M569_00511, M569_00512, M569_00517, M569_00532, M569_00539, M569_00542, M569_00548, M569_00549,
M569_00550, M569_00584, M569_00587, M569_00590, M569_00605, M569_00607, M569_00617, M569_00619, M569_00623, M569_00625, M569_00647, M569_00663, M569_00668, M569_00691, M569_00714, M569_00718, M569_00719, M569_00723, M569_00734, M569_00743, M569_00762, M569_00774, M569_00783, M569_00788, M569_00792,
M569_00797, M569_00804, M569_00808, M569_00814, M569_00823, M569_00826, M569_00831, M569_00851, M569_00853, M569_00862, M569_00866, M569_00877, M569_00878, M569_00882, M569_00886, M569_00887, M569_00888, M569_00893, M569_00896, M569_00899, M569_00900, M569_00928, M569_00931, M569_00932, M569_00947,
M569_00954, M569_00957, M569_00961, M569_00963, M569_00972, M569_00982, M569_00984, M569_00991, M569_00996, M569_01006, M569_01026, M569_01027, M569_01032, M569_01044, M569_01059, M569_01075, M569_01076, M569_01077, M569_01084, M569_01091, M569_01108, M569_01111, M569_01115, M569_01142, M569_01143,
M569_01153, M569_01154, M569_01165, M569_01168, M569_01174, M569_01218, M569_01222, M569_01223, M569_01236, M569_01242, M569_01246, M569_01248, M569_01249, M569_01252, M569_01256, M569_01258, M569_01264, M569_01265, M569_01267, M569_01270, M569_01271, M569_01275, M569_01276, M569_01278, M569_01281,
M569_01282, M569_01285, M569_01286, M569_01288, M569_01289, M569_01291, M569_01297, M569_01300, M569_01307, M569_01308, M569_01314, M569_01320, M569_01323, M569_01326, M569_01327, M569_01329, M569_01336, M569_01348, M569_01349, M569_01360, M569_01367, M569_01386, M569_01403, M569_01414, M569_01416,
M569_01417, M569_01419, M569_01421, M569_01427, M569_01430, M569_01455, M569_01456, M569_01465, M569_01477, M569_01481, M569_01485, M569_01490, M569_01495, M569_01506, M569_01513, M569_01526, M569_01531, M569_01540, M569_01544, M569_01547, M569_01552, M569_01557, M569_01560, M569_01561, M569_01566,
M569_01574, M569_01591, M569_01594, M569_01603, M569_01621, M569_01625, M569_01626, M569_01652, M569_01667, M569_01670, M569_01671, M569_01694, M569_01698, M569_01706, M569_01713, M569_01726, M569_01735, M569_01743, M569_01756, M569_01766, M569_01777, M569_01794, M569_01805, M569_01806, M569_01812,
M569_01814, M569_01816, M569_01823, M569_01829, M569_01833, M569_01849, M569_01862, M569_01876, M569_01880, M569_01888, M569_01893, M569_01902, M569_01907, M569_01915, M569_01916, M569_01918, M569_01920, M569_01927, M569_01953, M569_01955, M569_01958, M569_01961, M569_01964, M569_01965, M569_01979,
M569_01982, M569_01988, M569_01993, M569_02001, M569_02008, M569_02023, M569_02024, M569_02025, M569_02028, M569_02041, M569_02052, M569_02056, M569_02067, M569_02075, M569_02078, M569_02088, M569_02098, M569_02099, M569_02133, M569_02134, M569_02149, M569_02150, M569_02154, M569_02167, M569_02174,
M569_02177, M569_02182, M569_02193, M569_02214, M569_02216, M569_02221, M569_02223, M569_02227, M569_02229, M569_02243, M569_02258, M569_02265, M569_02268, M569_02273, M569_02274, M569_02280, M569_02291, M569_02307, M569_02314, M569_02315, M569_02322, M569_02334, M569_02353, M569_02366, M569_02375,
M569_02379, M569_02382, M569_02388, M569_02393, M569_02396, M569_02405, M569_02411, M569_02413, M569_02442, M569_02465, M569_02478, M569_02492, M569_02528, M569_02529, M569_02531, M569_02540, M569_02548, M569_02554, M569_02579, M569_02583, M569_02595, M569_02600, M569_02601, M569_02612, M569_02616,
M569_02620, M569_02622, M569_02644, M569_02653, M569_02668, M569_02671, M569_02689, M569_02696, M569_02698, M569_02700, M569_02702, M569_02747, M569_02763, M569_02776, M569_02787, M569_02788, M569_02790, M569_02793, M569_02808, M569_02810, M569_02811, M569_02819, M569_02831, M569_02832, M569_02852,
M569_02878, M569_02886, M569_02893, M569_02909, M569_02910, M569_02927, M569_02928, M569_02933, M569_02940, M569_02972, M569_02979, M569_02987, M569_03000, M569_03004, M569_03005, M569_03021, M569_03029, M569_03030, M569_03037, M569_03044, M569_03053, M569_03054, M569_03055, M569_03065, M569_03086,
M569_03091, M569_03100, M569_03101, M569_03103, M569_03113, M569_03114, M569_03119, M569_03121, M569_03131, M569_03141, M569_03144, M569_03149, M569_03155, M569_03166, M569_03185, M569_03198, M569_03202, M569_03225, M569_03254, M569_03256, M569_03258, M569_03266, M569_03275, M569_03286, M569_03304,
M569_03319, M569_03325, M569_03335, M569_03363, M569_03373, M569_03379, M569_03401, M569_03402, M569_03413, M569_03427, M569_03431, M569_03452, M569_03454, M569_03455, M569_03456, M569_03491, M569_03492, M569_03493, M569_03497, M569_03500, M569_03510, M569_03512, M569_03521, M569_03531, M569_03532,
M569_03535, M569_03547, M569_03552, M569_03558, M569_03576, M569_03577, M569_03581, M569_03608, M569_03614, M569_03615, M569_03631, M569_03641, M569_03649, M569_03657, M569_03659, M569_03664, M569_03668, M569_03675, M569_03676, M569_03687, M569_03700, M569_03728, M569_03744, M569_03756, M569_03764,
M569_03770, M569_03771, M569_03775, M569_03780, M569_03788, M569_03789, M569_03801, M569_03826, M569_03829, M569_03832, M569_03833, M569_03838, M569_03848, M569_03854, M569_03865, M569_03874, M569_03877, M569_03880, M569_03891, M569_03900, M569_03905, M569_03914, M569_03916, M569_03917, M569_03927,
M569_03928, M569_03935, M569_03939, M569_03941, M569_03946, M569_03947, M569_03954, M569_03964, M569_03976, M569_04001, M569_04003, M569_04004, M569_04024, M569_04037, M569_04059, M569_04062, M569_04077, M569_04078, M569_04079, M569_04080, M569_04087, M569_04096, M569_04103, M569_04106, M569_04111,
M569_04116, M569_04124, M569_04131, M569_04138, M569_04142, M569_04143, M569_04153, M569_04154, M569_04155, M569_04158, M569_04162, M569_04165, M569_04187, M569_04198, M569_04199, M569_04202, M569_04204, M569_04208, M569_04216, M569_04222, M569_04264, M569_04274, M569_04276, M569_04290, M569_04296,
M569_04297, M569_04308, M569_04315, M569_04328, M569_04337, M569_04351, M569_04352, M569_04353, M569_04377, M569_04388, M569_04408, M569_04409, M569_04417, M569_04418, M569_04419, M569_04431, M569_04432, M569_04438, M569_04453, M569_04459, M569_04473, M569_04498, M569_04508, M569_04509, M569_04510,
M569_04522, M569_04523, M569_04540, M569_04541, M569_04543, M569_04553, M569_04561, M569_04584, M569_04587, M569_04592, M569_04593, M569_04603, M569_04605, M569_04613, M569_04622, M569_04632, M569_04643, M569_04655, M569_04683, M569_04703, M569_04709, M569_04710, M569_04714, M569_04721, M569_04722,
M569_04724, M569_04725, M569_04729, M569_04730, M569_04731, M569_04746, M569_04747, M569_04752, M569_04761, M569_04762, M569_04763, M569_04785, M569_04788, M569_04796, M569_04827, M569_04855, M569_04860, M569_04862, M569_04876, M569_04879, M569_04881, M569_04882, M569_04883, M569_04887, M569_04890,
M569_04891, M569_04900, M569_04908, M569_04909, M569_04911, M569_04914, M569_04925, M569_04935, M569_04937, M569_04948, M569_04963, M569_04970, M569_04979, M569_04981, M569_04989, M569_04995, M569_04997, M569_05004, M569_05009, M569_05011, M569_05012, M569_05014, M569_05023, M569_05024, M569_05041,
M569_05047, M569_05048, M569_05049, M569_05071, M569_05085, M569_05087, M569_05092, M569_05093, M569_05095, M569_05102, M569_05103, M569_05114, M569_05115, M569_05168, M569_05170, M569_05171, M569_05188, M569_05191, M569_05192, M569_05210, M569_05232, M569_05250, M569_05255, M569_05261, M569_05267,
M569_05287, M569_05291, M569_05296, M569_05306, M569_05310, M569_05322, M569_05323, M569_05342, M569_05349, M569_05358, M569_05359, M569_05364, M569_05371, M569_05375, M569_05377, M569_05378, M569_05381, M569_05386, M569_05387, M569_05393, M569_05395, M569_05399, M569_05400, M569_05415, M569_05431,
M569_05434, M569_05440, M569_05443, M569_05446, M569_05448, M569_05463, M569_05471, M569_05481, M569_05482, M569_05483, M569_05522, M569_05525, M569_05537, M569_05587, M569_05602, M569_05603, M569_05612, M569_05616, M569_05620, M569_05621, M569_05626, M569_05630, M569_05639, M569_05645, M569_05672,
M569_05673, M569_05681, M569_05688, M569_05692, M569_05693, M569_05698, M569_05718, M569_05721, M569_05725, M569_05730, M569_05741, M569_05755, M569_05757, M569_05759, M569_05772, M569_05778, M569_05779, M569_05781, M569_05792, M569_05801, M569_05802, M569_05810, M569_05815, M569_05835, M569_05854,
M569_05856, M569_05861, M569_05863, M569_05866, M569_05867, M569_05873, M569_05875, M569_05877, M569_05892, M569_05904, M569_05912, M569_05929, M569_05932, M569_05934, M569_05946, M569_05951, M569_05974, M569_05979, M569_05986, M569_05989, M569_05997, M569_06004, M569_06007, M569_06009, M569_06017,
M569_06037, M569_06046, M569_06059, M569_06064, M569_06068, M569_06071, M569_06074, M569_06086, M569_06114, M569_06128, M569_06135, M569_06142, M569_06144, M569_06150, M569_06156, M569_06159, M569_06160, M569_06161, M569_06167, M569_06168, M569_06172, M569_06177, M569_06187, M569_06196, M569_06205,
M569_06212, M569_06215, M569_06254, M569_06262, M569_06267, M569_06271, M569_06278, M569_06279, M569_06284, M569_06286, M569_06290, M569_06292, M569_06312, M569_06320, M569_06321, M569_06324, M569_06334, M569_06338, M569_06342, M569_06351, M569_06364, M569_06369, M569_06370, M569_06381, M569_06402,
M569_06411, M569_06418, M569_06423, M569_06429, M569_06431, M569_06436, M569_06437, M569_06438, M569_06479, M569_06481, M569_06487, M569_06499, M569_06512, M569_06514, M569_06517, M569_06524, M569_06525, M569_06530, M569_06532, M569_06535, M569_06537, M569_06569, M569_06577, M569_06582, M569_06587,
M569_06601, M569_06608, M569_06611, M569_06618, M569_06626, M569_06637, M569_06641, M569_06647, M569_06655, M569_06662, M569_06663, M569_06664, M569_06666, M569_06676, M569_06689, M569_06692, M569_06704, M569_06708, M569_06712, M569_06719, M569_06723, M569_06724, M569_06725, M569_06731, M569_06747,
M569_06749, M569_06760, M569_06772, M569_06788, M569_06794, M569_06817, M569_06829, M569_06835, M569_06841, M569_06845, M569_06862, M569_06864, M569_06865, M569_06867, M569_06877, M569_06879, M569_06890, M569_06901, M569_06902, M569_06922, M569_06926, M569_06929, M569_06931, M569_06936, M569_06944,
M569_06956, M569_06957, M569_06964, M569_06965, M569_06974, M569_06979, M569_06991, M569_07005, M569_07017, M569_07025, M569_07029, M569_07032, M569_07039, M569_07042, M569_07045, M569_07047, M569_07056, M569_07064, M569_07072, M569_07077, M569_07080, M569_07081, M569_07090, M569_07092, M569_07097,
M569_07116, M569_07123, M569_07125, M569_07133, M569_07139, M569_07144, M569_07147, M569_07153, M569_07160, M569_07161, M569_07163, M569_07170, M569_07179, M569_07180, M569_07184, M569_07187, M569_07188, M569_07197, M569_07198, M569_07201, M569_07210, M569_07213, M569_07217, M569_07219, M569_07220,
M569_07232, M569_07240, M569_07241, M569_07250, M569_07259, M569_07277, M569_07285, M569_07292, M569_07293, M569_07294, M569_07308, M569_07316, M569_07327, M569_07348, M569_07350, M569_07357, M569_07360, M569_07362, M569_07365, M569_07379, M569_07405, M569_07407, M569_07409, M569_07427, M569_07435,
M569_07436, M569_07443, M569_07447, M569_07455, M569_07486, M569_07489, M569_07513, M569_07516, M569_07518, M569_07521, M569_07522, M569_07523, M569_07532, M569_07537, M569_07538, M569_07541, M569_07544, M569_07554, M569_07559, M569_07560, M569_07562, M569_07563, M569_07575, M569_07578, M569_07581,
M569_07590, M569_07611, M569_07618, M569_07620, M569_07627, M569_07634, M569_07639, M569_07651, M569_07652, M569_07659, M569_07662, M569_07683, M569_07689, M569_07693, M569_07695, M569_07696, M569_07697, M569_07711, M569_07719, M569_07724, M569_07734, M569_07750, M569_07757, M569_07774, M569_07787,
M569_07799, M569_07813, M569_07821, M569_07822, M569_07825, M569_07826, M569_07831, M569_07832, M569_07846, M569_07855, M569_07869, M569_07871, M569_07880, M569_07885, M569_07899, M569_07900, M569_07902, M569_07904, M569_07920, M569_07924, M569_07927, M569_07939, M569_07947, M569_07950, M569_07953,
M569_07965, M569_07981, M569_07982, M569_07984, M569_07989, M569_08002, M569_08003, M569_08005, M569_08010, M569_08021, M569_08030, M569_08039, M569_08040, M569_08060, M569_08062, M569_08067, M569_08071, M569_08074, M569_08112, M569_08121, M569_08127, M569_08133, M569_08134, M569_08145, M569_08152,
M569_08172, M569_08173, M569_08174, M569_08175, M569_08178, M569_08184, M569_08186, M569_08190, M569_08191, M569_08198, M569_08210, M569_08216, M569_08225, M569_08227, M569_08236, M569_08250, M569_08262, M569_08266, M569_08272, M569_08274, M569_08283, M569_08301, M569_08315, M569_08319, M569_08332,
M569_08333, M569_08334, M569_08335, M569_08337, M569_08338, M569_08340, M569_08353, M569_08354, M569_08355, M569_08363, M569_08365, M569_08389, M569_08391, M569_08394, M569_08397, M569_08422, M569_08426, M569_08431, M569_08436, M569_08440, M569_08467, M569_08470, M569_08483, M569_08484, M569_08490,
M569_08501, M569_08502, M569_08505, M569_08520, M569_08524, M569_08530, M569_08542, M569_08547, M569_08553, M569_08558, M569_08559, M569_08571, M569_08575, M569_08608, M569_08609, M569_08612, M569_08615, M569_08617, M569_08621, M569_08626, M569_08628, M569_08642, M569_08656, M569_08665, M569_08678,
M569_08679, M569_08691, M569_08705, M569_08711, M569_08731, M569_08734, M569_08736, M569_08759, M569_08765, M569_08767, M569_08770, M569_08778, M569_08787, M569_08797, M569_08808, M569_08812, M569_08820, M569_08824, M569_08839, M569_08866, M569_08881, M569_08885, M569_08893, M569_08907, M569_08921,
M569_08931, M569_08937, M569_08939, M569_08950, M569_08953, M569_08963, M569_08970, M569_08973, M569_08982, M569_08984, M569_08987, M569_08997, M569_09004, M569_09023, M569_09075, M569_09076, M569_09082, M569_09088, M569_09100, M569_09108, M569_09112, M569_09118, M569_09133, M569_09134, M569_09139,
M569_09154, M569_09156, M569_09175, M569_09179, M569_09183, M569_09190, M569_09200, M569_09201, M569_09202, M569_09205, M569_09209, M569_09211, M569_09216, M569_09217, M569_09244, M569_09247, M569_09254, M569_09261, M569_09267, M569_09282, M569_09293, M569_09303, M569_09305, M569_09311, M569_09317,
M569_09321, M569_09327, M569_09333, M569_09334, M569_09344, M569_09358, M569_09360, M569_09391, M569_09397, M569_09409, M569_09418, M569_09420, M569_09422, M569_09426, M569_09440, M569_09444, M569_09457, M569_09463, M569_09467, M569_09489, M569_09497, M569_09502, M569_09504, M569_09510, M569_09525,
M569_09552, M569_09553, M569_09570, M569_09593, M569_09598, M569_09599, M569_09603, M569_09617, M569_09618, M569_09625, M569_09626, M569_09627, M569_09635, M569_09644, M569_09645, M569_09677, M569_09678, M569_09679, M569_09680, M569_09681, M569_09707, M569_09718, M569_09720, M569_09725, M569_09756,
M569_09757, M569_09758, M569_09763, M569_09766, M569_09770, M569_09773, M569_09796, M569_09811, M569_09823, M569_09824, M569_09832, M569_09840, M569_09854, M569_09859, M569_09869, M569_09870, M569_09878, M569_09879, M569_09885, M569_09886, M569_09887, M569_09894, M569_09897, M569_09905, M569_09907,
M569_09911, M569_09915, M569_09929, M569_09931, M569_09937, M569_09938, M569_09944, M569_09946, M569_09952, M569_09956, M569_09985, M569_09994, M569_10008, M569_10009, M569_10015, M569_10024, M569_10026, M569_10029, M569_10050, M569_10056, M569_10057, M569_10063, M569_10073, M569_10093, M569_10100,
M569_10112, M569_10117, M569_10120, M569_10138, M569_10157, M569_10159, M569_10192, M569_10225, M569_10230, M569_10257, M569_10258, M569_10261, M569_10267, M569_10268, M569_10276, M569_10279, M569_10281, M569_10313, M569_10316, M569_10325, M569_10331, M569_10340, M569_10342, M569_10344, M569_10348,
M569_10357, M569_10361, M569_10373, M569_10378, M569_10381, M569_10387, M569_10393, M569_10415, M569_10425, M569_10428, M569_10429, M569_10430, M569_10433, M569_10450, M569_10465, M569_10467, M569_10471, M569_10499, M569_10517, M569_10520, M569_10522, M569_10524, M569_10526, M569_10545, M569_10548,
M569_10550, M569_10551, M569_10562, M569_10566, M569_10575, M569_10581, M569_10604, M569_10605, M569_10606, M569_10608, M569_10609, M569_10632, M569_10634, M569_10651, M569_10656, M569_10658, M569_10661, M569_10665, M569_10666, M569_10680, M569_10689, M569_10695, M569_10698, M569_10710, M569_10717,
M569_10731, M569_10735, M569_10752, M569_10772, M569_10773, M569_10778, M569_10781, M569_10799, M569_10806, M569_10812, M569_10815, M569_10816, M569_10821, M569_10831, M569_10832, M569_10842, M569_10846, M569_10848, M569_10855, M569_10857, M569_10860, M569_10863, M569_10869, M569_10878, M569_10879,
M569_10887, M569_10888, M569_10896, M569_10919, M569_10924, M569_10931, M569_10939, M569_10951, M569_10954, M569_10959, M569_10962, M569_10964, M569_10969, M569_10970, M569_10976, M569_10989, M569_11010, M569_11015, M569_11025, M569_11027, M569_11029, M569_11040, M569_11048, M569_11057, M569_11083,
M569_11093, M569_11095, M569_11102, M569_11106, M569_11120, M569_11122, M569_11124, M569_11126, M569_11140, M569_11147, M569_11148, M569_11158, M569_11160, M569_11174, M569_11187, M569_11228, M569_11236, M569_11246, M569_11252, M569_11259, M569_11261, M569_11272, M569_11281, M569_11289, M569_11295,
M569_11307, M569_11314, M569_11315, M569_11321, M569_11327, M569_11329, M569_11338, M569_11352, M569_11353, M569_11355, M569_11371, M569_11373, M569_11392, M569_11403, M569_11405, M569_11426, M569_11436, M569_11446, M569_11453, M569_11456, M569_11474, M569_11476, M569_11478, M569_11480, M569_11489,
M569_11490, M569_11494, M569_11505, M569_11506, M569_11513, M569_11516, M569_11543, M569_11552, M569_11553, M569_11582, M569_11583, M569_11593, M569_11599, M569_11612, M569_11629, M569_11635, M569_11636, M569_11639, M569_11645, M569_11646, M569_11660, M569_11664, M569_11671, M569_11698, M569_11699,
M569_11702, M569_11728, M569_11736, M569_11738, M569_11746, M569_11747, M569_11748, M569_11750, M569_11756, M569_11771, M569_11772, M569_11778, M569_11780, M569_11781, M569_11784, M569_11790, M569_11839, M569_11841, M569_11844, M569_11859, M569_11863, M569_11883, M569_11886, M569_11889, M569_11897,
M569_11908, M569_11927, M569_11929, M569_11948, M569_11954, M569_11959, M569_11962, M569_11979, M569_11980, M569_11983, M569_11991, M569_11994, M569_11999, M569_12003, M569_12008, M569_12020, M569_12027, M569_12029, M569_12030, M569_12031, M569_12035, M569_12039, M569_12043, M569_12060, M569_12061,
M569_12076, M569_12082, M569_12092, M569_12094, M569_12095, M569_12101, M569_12102, M569_12122, M569_12126, M569_12130, M569_12132, M569_12136, M569_12139, M569_12140, M569_12153, M569_12162, M569_12176, M569_12199, M569_12200, M569_12203, M569_12212, M569_12214, M569_12225, M569_12227, M569_12228,
M569_12229, M569_12230, M569_12232, M569_12237, M569_12239, M569_12262, M569_12263, M569_12269, M569_12273, M569_12277, M569_12294, M569_12296, M569_12301, M569_12329, M569_12346, M569_12347, M569_12348, M569_12351, M569_12361, M569_12368, M569_12374, M569_12384, M569_12391, M569_12402, M569_12408,
M569_12411, M569_12430, M569_12432, M569_12437, M569_12518, M569_12579, M569_12584, M569_12592, M569_12594, M569_12601, M569_12611, M569_12613, M569_12619, M569_12623, M569_12625, M569_12654, M569_12664, M569_12665, M569_12668, M569_12687, M569_12701, M569_12714, M569_12717, M569_12730, M569_12732,
M569_12746, M569_12758, M569_12762, M569_12765, M569_12776, M569_12793, M569_12799, M569_12802, M569_12816, M569_12827, M569_12849, M569_12856, M569_12901, M569_12921, M569_12924, M569_12953, M569_12987, M569_13014, M569_13018, M569_13026, M569_13043, M569_13045, M569_13068, M569_13084, M569_13092,
M569_13108, M569_13116, M569_13117, M569_13121, M569_13123, M569_13152, M569_13156, M569_13157, M569_13159, M569_13166, M569_13184, M569_13187, M569_13197, M569_13199, M569_13200, M569_13212, M569_13215, M569_13216, M569_13231, M569_13232, M569_13240, M569_13247, M569_13248, M569_13296, M569_13297,
M569_13308, M569_13334, M569_13337, M569_13338, M569_13359, M569_13364, M569_13366, M569_13388, M569_13396, M569_13407, M569_13415, M569_13434, M569_13436, M569_13437, M569_13446, M569_13453, M569_13455, M569_13479, M569_13486, M569_13496, M569_13500, M569_13501, M569_13524, M569_13527, M569_13544,
M569_13547, M569_13569, M569_13575, M569_13586, M569_13588, M569_13597, M569_13600, M569_13601, M569_13603, M569_13607, M569_13610, M569_13633, M569_13646, M569_13658, M569_13663, M569_13664, M569_13686, M569_13687, M569_13701, M569_13702, M569_13706, M569_13712, M569_13719, M569_13722, M569_13733,
M569_13736, M569_13740, M569_13762, M569_13763, M569_13775, M569_13779, M569_13799, M569_13801, M569_13819, M569_13826, M569_13829, M569_13836, M569_13838, M569_13848, M569_13866, M569_13867, M569_13870, M569_13888, M569_13902, M569_13904, M569_13907, M569_13920, M569_13928, M569_13939, M569_13940,
M569_13948, M569_13951, M569_13952, M569_13954, M569_13960, M569_13961, M569_13962, M569_13963, M569_13964, M569_13976, M569_13980, M569_13991, M569_13992, M569_14004, M569_14005, M569_14025, M569_14050, M569_14054, M569_14064, M569_14067, M569_14072, M569_14077, M569_14080, M569_14082, M569_14083,
M569_14096, M569_14097, M569_14106, M569_14116, M569_14133, M569_14151, M569_14159, M569_14166, M569_14168, M569_14173, M569_14175, M569_14187, M569_14195, M569_14199, M569_14202, M569_14223, M569_14225, M569_14226, M569_14227, M569_14239, M569_14247, M569_14249, M569_14263, M569_14270, M569_14271,
M569_14297, M569_14298, M569_14299, M569_14301, M569_14312, M569_14325, M569_14328, M569_14330, M569_14337, M569_14346, M569_14352, M569_14367, M569_14371, M569_14381, M569_14388, M569_14389, M569_14406, M569_14407, M569_14411, M569_14417, M569_14429, M569_14432, M569_14439, M569_14466, M569_14485,
M569_14486, M569_14490, M569_14493, M569_14506, M569_14507, M569_14508, M569_14509, M569_14517, M569_14522, M569_14526, M569_14537, M569_14560, M569_14562, M569_14586, M569_14602, M569_14608, M569_14615, M569_14622, M569_14630, M569_14644, M569_14648, M569_14650, M569_14659, M569_14666, M569_14668,
M569_14671, M569_14684, M569_14691, M569_14694, M569_14698, M569_14701, M569_14703, M569_14729, M569_14733, M569_14734, M569_14738, M569_14740, M569_14759, M569_14764, M569_14774, M569_14776, M569_14782, M569_14798, M569_14805, M569_14808, M569_14814, M569_14815, M569_14818, M569_14820, M569_14821,
M569_14822, M569_14832, M569_14838, M569_14863, M569_14864, M569_14865, M569_14867, M569_14868, M569_14885, M569_14886, M569_14899, M569_14915, M569_14919, M569_14933, M569_14936, M569_14946, M569_14962, M569_14964, M569_14966, M569_14967, M569_14991, M569_15002, M569_15003, M569_15005, M569_15009,
M569_15010, M569_15016, M569_15019, M569_15026, M569_15035, M569_15040, M569_15046, M569_15058, M569_15062, M569_15063, M569_15074, M569_15078, M569_15079, M569_15081, M569_15085, M569_15097, M569_15105, M569_15106, M569_15118, M569_15139, M569_15149, M569_15160, M569_15161, M569_15164, M569_15167,
M569_15171, M569_15174, M569_15175, M569_15182, M569_15186, M569_15205, M569_15207, M569_15212, M569_15215, M569_15217, M569_15242, M569_15248, M569_15250, M569_15266, M569_15274, M569_15282, M569_15287, M569_15295, M569_15303, M569_15317, M569_15319, M569_15331, M569_15336, M569_15339, M569_15348,
M569_15365, M569_15414, M569_15425, M569_15428, M569_15433, M569_15438, M569_15453, M569_15457, M569_15459, M569_15480, M569_15484, M569_15486, M569_15487, M569_15492, M569_15495, M569_15499, M569_15500, M569_15504, M569_15505, M569_15508, M569_15510, M569_15511, M569_15538, M569_15541, M569_15542,
M569_15567, M569_15580, M569_15581, M569_15588, M569_15595, M569_15607, M569_15609, M569_15611, M569_15619, M569_15637, M569_15642, M569_15643, M569_15644, M569_15655, M569_15664, M569_15667, M569_15671, M569_15673, M569_15695, M569_15700, M569_15706, M569_15722, M569_15736, M569_15751, M569_15775,
M569_15779, M569_15787, M569_15788, M569_15789, M569_15808, M569_15812, M569_15821, M569_15823, M569_15825, M569_15826, M569_15847, M569_15864, M569_15878, M569_15879, M569_15880, M569_15888, M569_15900, M569_15905, M569_15910, M569_15911, M569_15914, M569_15916, M569_15939, M569_15941, M569_15942,
M569_15943, M569_15944, M569_15946, M569_15950, M569_15953, M569_15961, M569_15974, M569_15982, M569_16007, M569_16038, M569_16041, M569_16058, M569_16060, M569_16066, M569_16070, M569_16090, M569_16129, M569_16154, M569_16156, M569_16168, M569_16180, M569_16189, M569_16190, M569_16208, M569_16209,
M569_16236, M569_16238, M569_16256, M569_16265, M569_16271, M569_16273, M569_16307, M569_16314, M569_16326, M569_16329, M569_16332, M569_16333, M569_16339, M569_16350, M569_16355, M569_16363, M569_16365, M569_16374, M569_16379, M569_16395, M569_16400, M569_16402, M569_16403, M569_16405, M569_16419,
M569_16420, M569_16422, M569_16428, M569_16436, M569_16438, M569_16439, M569_16455, M569_16468, M569_16484, M569_16504, M569_16531, M569_16567, M569_16583, M569_16600, M569_16601, M569_16602, M569_16605, M569_16610, M569_16611, M569_16612, M569_16613, M569_16616, M569_16624, M569_16627, M569_16643,
M569_16650, M569_16657, M569_16660, M569_16670, M569_16671, M569_16678, M569_16680, M569_16720, M569_16722, M569_16734, M569_16758, M569_16764, M569_16767, M569_16799, M569_16801, M569_16805, M569_16808, M569_16809, M569_16812, M569_16815, M569_16817, M569_16833, M569_16839, M569_16840, M569_16843,
M569_16864, M569_16876, M569_16882, M569_16886, M569_16896, M569_16927, M569_16937, M569_16939, M569_16943, M569_16948, M569_16950, M569_16952, M569_16964, M569_16991, M569_17013, M569_17017, M569_17018, M569_17019, M569_17020, M569_17026, M569_17028, M569_17035, M569_17050, M569_17060, M569_17068,
M569_17071, M569_17074, M569_17082, M569_17089, M569_17097, M569_17110, M569_17113, M569_17115, M569_17130, M569_17133, M569_17147, M569_17149, M569_17165, M569_17168, M569_17173, M569_17174, M569_17178, M569_17182, M569_17191, M569_17192, M569_17193, M569_17196, M569_17199, M569_17204, M569_17208,
M569_17210, M569_17217, M569_17221, M569_17228, M569_17230, M569_17232, M569_17239, M569_17256, M569_17268, M569_17270, M569_17276, M569_17281, M569_17288, M569_17290, M569_17292, M569_17294, M569_17298, M569_17307, M569_17313, M569_17326, M569_17330, M569_17337, M569_17339, M569_17343, M569_17346,
M569_17347, M569_17354, M569_17358, M569_17363, M569_17365, M569_17372, M569_17385, M569_17397, M569_17399, M569_17400, M569_17405, M569_17422, M569_17424, M569_17443, M569_17445, M569_17450, M569_17464, M569_17477, M569_17479, M569_17490, M569_17492, M569_17511, M569_17517, M569_17531, M569_17537,
M569_17540, M569_17550, M569_17552, M569_17553, M569_17561, M569_17574, M569_17579, M569_17582, M569_17610, M569_17613, M569_17620, M569_17650, M569_17651, M569_17652, M569_17654, M569_17661, M569_17688, M569_17691, M569_17700, M569_17701, M569_17714, M569_17739, M569_17742

Regulon: M569_12856 targets
